Pathway: Starch and sucrose metabolism - Arvicanthis niloticus (African grass rat)
KEGG pathway anu00500
Organism: Arvicanthis niloticus (African grass rat) (Eukaryotes > Animals > Mammals > Rodents)
Derived from the reference map by orthology, which does not show that the pathway is active here.
Class: Metabolism > Carbohydrate metabolism

Glycogen biosynthesis, glucose-1P => glycogen/starch (module M00854, complete in this genome):
1. D-Glucose 1-phosphate => UDP-glucose. UTP + D-Glucose 1-phosphate <=> Diphosphate + UDP-glucose (R00289, EC 2.7.7.9). Catalysed by UTP--glucose-1-phosphate uridylyltransferase: Ugp2 (117712982).
2. UDP-glucose => Amylose. UDP-glucose + Amylose <=> UDP + Amylose (R00292, EC 2.4.1.11). Catalysed by glycogen synthase: Gys1 (117714877), Gys2 (117715222); glycogenin: Gyg1 (117707703).
3. From the substrate of step 1: D-Glucose 1-phosphate => ADP-glucose. Reaction R00948. No gene is listed for this step.
4. ADP-glucose => Amylose. Reaction R02421. No gene is listed for this step.
5. Amylose <=> Starch (R02110, EC 2.4.1.18). Catalysed by 1,4-alpha-glucan branching enzyme: Gbe1 (117718057).

Glycogen degradation, glycogen => glucose-6P (module M00855, complete in this genome):
1. Starch => D-Glucose 1-phosphate. Starch + Orthophosphate <=> Amylose + D-Glucose 1-phosphate (R02111, EC 2.4.1.1). Catalysed by glycogen phosphorylase: Pygb (117704513), Pygm (117709985), Pygl (117717246); glycogen debranching enzyme: Agl (117707090).
2. D-Glucose 1-phosphate <=> D-Glucose 6-phosphate (R08639, EC 5.4.2.2). Catalysed by phosphoglucomutase: Pgm1 (117708805).

Further reactions:
  D-Glucose => D-Glucose 6-phosphate. ATP + D-Glucose <=> ADP + D-Glucose 6-phosphate (R00299, EC 2.7.1.1, 2.7.1.2). Catalysed by hexokinase: Hk3 (117713920), Hk2 (117715071), Hkdc1 (117724458), Hk1 (117724695); glucokinase: Gck (117712800).
  D-Glucose 6-phosphate => D-Glucose. D-Glucose 6-phosphate + H2O <=> D-Glucose + Orthophosphate (R00303, EC 3.1.3.9). Catalysed by glucose-6-phosphatase: G6pc2 (117704199), G6pc3 (117709844), G6pc1 (117711869).
  alpha,alpha-Trehalose => D-Glucose. alpha,alpha-Trehalose + H2O <=> 2 D-Glucose (R00010, EC 3.2.1.28). Catalysed by alpha,alpha-trehalase: Treh (143439097).
  D-Glucose 6-phosphate <=> D-Fructose 6-phosphate (R00771, EC 5.3.1.9). Catalysed by glucose-6-phosphate isomerase: Gpi (117704521).
  D-Glucose 1-phosphate => alpha-D-Glucose 1,6-bisphosphate. 3-Phospho-D-glyceroyl phosphate + D-Glucose 1-phosphate <=> 3-Phospho-D-glycerate + alpha-D-Glucose 1,6-bisphosphate (R01660, EC 2.7.1.106). Catalysed by glucose-1,6-bisphosphate synthase: Pgm2l1 (117708469).
  Cellobiose => D-Glucose. Cellobiose + H2O <=> 2 D-Glucose (R00306, EC 3.2.1.21). Catalysed by beta-glucosidase: 117712965.
  Cellodextrin => Cellobiose + D-Glucose. Cellodextrin + (n-2) H2O <=> (n-2) D-Glucose + Cellobiose (R02887, EC 3.2.1.21). Catalysed by beta-glucosidase: 117712965.
  Starch => D-Glucose. Starch + H2O <=> D-Glucose + Starch (R01790, EC 3.2.1.3). Catalysed by maltase-glucoamylase: Mgam (117720542), Mgam2 (117721005).
  Starch <=> Dextrin + Maltose (R02112, EC 3.2.1.1). Catalysed by alpha-amylase: 117706695, 117707013, 117707095.
  Maltose => D-Glucose. Maltose + H2O <=> 2 D-Glucose (R00028, EC 3.2.1.20). Catalysed by maltase-glucoamylase: Mgam, Mgam2; lysosomal alpha-glucosidase: Gaa (117710607); neutral alpha-glucosidase C: Ganc (117702856).
  Dextrin => D-Glucose. Dextrin + H2O <=> D-Glucose + Dextrin (R01791, EC 3.2.1.10, 3.2.1.3). Catalysed by sucrase-isomaltase: Si (117707170); maltase-glucoamylase: Mgam, Mgam2.
  Maltodextrin => Maltose. Maltodextrin + H2O <=> Maltose (R11262, EC 3.2.1.1). Catalysed by alpha-amylase: 117706695, 117707013, 117707095.
  UDP-glucose => D-Glucose 1-phosphate. UDP-glucose + H2O <=> UMP + D-Glucose 1-phosphate (R00287, EC 3.6.1.9). Catalysed by ectonucleotide pyrophosphatase/phosphodiesterase family member 1/3: Enpp3 (143440999), Enpp1 (143441001).
  Sucrose => D-Glucose + D-Fructose. Sucrose + H2O <=> D-Fructose + D-Glucose (R00801, EC 3.2.1.10, 3.2.1.20, 3.2.1.48). Catalysed by sucrase-isomaltase: Si; maltase-glucoamylase: Mgam, Mgam2; lysosomal alpha-glucosidase: Gaa; neutral alpha-glucosidase C: Ganc.
  D-Fructose => D-Fructose 6-phosphate. ATP + D-Fructose <=> ADP + D-Fructose 6-phosphate (R00760, EC 2.7.1.1). Catalysed by hexokinase: Hk3, Hk2, Hkdc1, Hk1.
  Isomaltose => D-Glucose. Isomaltose + H2O <=> alpha-D-Glucose + D-Glucose (R01718, EC 3.2.1.10). Catalysed by sucrase-isomaltase: Si.
  beta-D-Glucoside => D-Glucose. beta-D-Glucoside + H2O <=> D-Glucose + ROH (R03527, EC 3.2.1.21). Catalysed by beta-glucosidase: 117712965.

Other genes on the map:
  Pgm2 (117713066): phosphopentomutase [K15779; EC 5.4.2.2, 5.4.2.7]

Compounds on the reference map, across all species:
UDP-glucose; D-Glucose; D-Fructose 6-phosphate; Sucrose; D-Glucose 6-phosphate; D-Fructose; D-Glucose 1-phosphate; Cellobiose; Maltose; Isomaltose; Starch; Dextran; GDP-glucose; ADP-glucose; CDP-glucose; beta-D-Glucose 1-phosphate; alpha,alpha'-Trehalose 6-phosphate; Amylose; Dextrin; Cellulose; beta-D-Glucoside; 1,3-beta-D-Glucan; Cyclomaltodextrin; alpha,alpha-Trehalose; alpha-D-Glucose 1,6-bisphosphate; Levanbiose; Cellodextrin; Maltodextrin; Sucrose 6'-phosphate; Maltose 6'-phosphate; (2,1-beta-D-Fructosyl)n; 6-Phospho-beta-D-glucosyl-(1,4)-D-glucose; 3-Ketosucrose; Levan; 1-alpha-D-[(1->4)-alpha-D-Glucosyl](n-1)-alpha-D-glucopyranoside; Sucrose 6-phosphate; alpha-Maltose 1-phosphate

Modules complete in this genome:
  Glycogen degradation, glycogen => glucose-6P (M00855)
  Glycogen biosynthesis, glucose-1P => glycogen/starch (M00854)

Related pathways:
  Glycolysis / Gluconeogenesis; Amino sugar and nucleotide sugar metabolism
